Photobacterium_phosphoreum_S19_bc15_testmultiplegenomes (TheMEMOLab/SalmonMicrobialGenomeAtlas_SMGA): Nitrogen metabolism
Organism: Photobacterium phosphoreum
4 reactions and 3 genes.

reaction | equation | compartment | EC | gene rule | PMID
HAMNOR: NADH:hydroxylamine oxidoreductase | H2O + NAD+ + Ammonium <-> 2 H+ + Hydroxylamine + NADH | cytosol | - | Photobacterium_phosphoreum_S19_bc15__testmultiplegenomes.RAST.CDS.3340 | -
N2OO: Nitrous-oxide:(acceptor) oxidoreductase (NO-forming) | Menaquinol 8 [cytosol] + 2 Nitric oxide [extracellular space] <-> H2O [extracellular space] + Menaquinone 8 [cytosol] + Nitrous oxide [extracellular space] | several | - | Photobacterium_phosphoreum_S19_bc15__testmultiplegenomes.RAST.CDS.3325 | -
NODOx: nitric oxide dioxygenase | NADH + 2 Nitric oxide + 2 O2 -> H+ + NAD+ + 2 Nitrate | cytosol | 1.14.12.17 | Photobacterium_phosphoreum_S19_bc15__testmultiplegenomes.RAST.CDS.106 | -
NODOy: nitric oxide dioxygenase | NADPH + 2 Nitric oxide + 2 O2 -> H+ + NADP+ + 2 Nitrate | cytosol | 1.14.12.17 | Photobacterium_phosphoreum_S19_bc15__testmultiplegenomes.RAST.CDS.106 | -